Phospholipid metabolism in Cnemophilus loriae

Class: Lipid metabolism. Proteins placed by automatic annotation (unreviewed entries).

Member: phosphatidate phosphatase (EC 3.1.3.4); diacylglycerol diphosphate phosphatase (EC 3.6.1.75); 2-lysophosphatidate phosphatase (EC 3.1.3.106). Genes: Plpp1 (CNELOR_R13230, A0A7K8APY4)
  a 1,2-diacyl-sn-glycero-3-phosphate + H2O = a 1,2-diacyl-sn-glycerol + phosphate [RHEA:27429]
  sphing-4-enine 1-phosphate + H2O = sphing-4-enine + phosphate [RHEA:27518]
  N-(octanoyl)-sphing-4-enine-1-phosphate + H2O = N-octanoylsphing-4-enine + phosphate [RHEA:62040]
  an N-acylsphing-4-enine 1-phosphate + H2O = an N-acylsphing-4-enine + phosphate [RHEA:33743]
  N-(9Z-octadecenoyl)-ethanolamine phosphate + H2O = N-(9Z-octadecenoyl) ethanolamine + phosphate [RHEA:62160]
  (9Z)-octadecenoyl-sn-glycero-3-phosphate + H2O = (9Z-octadecenoyl)-glycerol + phosphate [RHEA:50884]
  a monoacyl-sn-glycero-3-phosphate + H2O = a monoacylglycerol + phosphate [RHEA:46736]
  1,2-di-(9Z-octadecenoyl)-sn-glycero-3-phosphate + H2O = 1,2-di-(9Z-octadecenoyl)-sn-glycerol + phosphate [RHEA:43244]
  1,2-dihexadecanoyl-sn-glycero-3-phosphate + H2O = 1,2-dihexadecanoyl-sn-glycerol + phosphate [RHEA:43236]
  1-(9Z-octadecenoyl)-sn-glycero-3-phosphate + H2O = 1-(9Z-octadecenoyl)-sn-glycerol + phosphate [RHEA:39835]
  a 1,2-diacyl-sn-glycerol 3-diphosphate + H2O = a 1,2-diacyl-sn-glycero-3-phosphate + phosphate + H(+) [RHEA:27449]
  a 1-acyl-sn-glycero-3-phosphate + H2O = a 1-acyl-sn-glycerol + phosphate [RHEA:33155]
  1-hexadecanoyl-2-(9Z-octadecenoyl)-sn-glycero-3-phosphate + H2O = 1-hexadecanoyl-2-(9Z-octadecenoyl)-sn-glycerol + phosphate [RHEA:41255]
Other members. Genes: Plpp5 (CNELOR_R11865, A0A7K8A9P7), Plpp4 (CNELOR_R07273, A0A7K8ALR2), Lpcat1 (CNELOR_R11739, A0A7K8BI28)
